# Biotin metabolism - Sphingobacterium spiritivorum
KEGG pathway sspi00780
Organism: Sphingobacterium spiritivorum (Prokaryotes > Bacteria > Bacteroidota > Sphingobacterium)
Genes are placed on KEGG's reference pathway by orthology. The organism may not use every step.
Class: Metabolism > Metabolism of cofactors and vitamins

Biotin (vitamin H or vitamin B7) is the essential cofactor of biotin-dependent carboxylases, such as pyruvate carboxylase and acetyl-CoA carboxylase. Mammals cannot synthesize biotin, while in bacteria, fungi, and plants it is synthesized from pimelate thioester through different pathways. In E. coli and many organisms, pimelate thioester is derived from malonyl-ACP. The pathway starts with the methylation to malonyl-ACP methyl ester, followed by the fatty acid chain elongation cycle to form pimeloyl-ACP methyl ester, which is then demethylated to form pimeloyl-ACP. Pimeloyl-ACP is converted to biotin through the final four steps in the biotin bicyclic ring assembly, which are conserved among biotin-producing organisms. In B. subtilis, biotin is derived from pimeloyl-ACP formed by oxidative cleavage of long-chain acyl-ACPs. Some bacteria synthesize biotin from pimeloyl-CoA derived from pimelate. Biotin is covalently attached to biotin-dependent carboxylase by biotin protein ligase, also known as holocarboxylase synthase in mammals, to form an active holocarboxylase. After degradation of the biotinylated carboxylase into biocytin, it is further degraded by biotinidase to release free biotin, which is recycled in holocarboxylase synthesis. Biotin is catabolized by beta-oxidation of the valeric acid side chain or oxidation of sulfur in the heterocyclic ring.

Biotin biosynthesis, pimeloyl-ACP/CoA => biotin (module M00123, complete in this genome):
1) Pimeloyl-[acyl-carrier protein] => 8-Amino-7-oxononanoate. Pimeloyl-[acyl-carrier protein] + L-Alanine <=> 8-Amino-7-oxononanoate + Acyl-carrier protein + CO2 (R10124, EC 2.3.1.47). Catalysed by 8-amino-7-oxononanoate synthase: I6J01_07715, I6J01_16435.
2) New starting compound: Pimeloyl-CoA => 8-Amino-7-oxononanoate. Pimeloyl-CoA + L-Alanine <=> 8-Amino-7-oxononanoate + CoA + CO2 (R03210, EC 2.3.1.47). Catalysed by 8-amino-7-oxononanoate synthase: I6J01_07715, I6J01_16435.
3) 8-Amino-7-oxononanoate => 7,8-Diaminononanoate. S-Adenosyl-L-methionine + 8-Amino-7-oxononanoate <=> S-Adenosyl-4-methylthio-2-oxobutanoate + 7,8-Diaminononanoate (R03231, EC 2.6.1.62). Catalysed by adenosylmethionine---8-amino-7-oxononanoate aminotransferase: bioA (I6J01_16450).
4) 7,8-Diaminononanoate => Dethiobiotin. ATP + 7,8-Diaminononanoate + CO2 <=> ADP + Orthophosphate + Dethiobiotin (R03182, EC 6.3.3.3). Catalysed by dethiobiotin synthetase: bioD (I6J01_16440).
5) Dethiobiotin => Biotin. Dethiobiotin + Sulfur donor + 2 S-Adenosyl-L-methionine + 2 e- + 2 H+ <=> Biotin + 2 L-Methionine + 2 5'-Deoxyadenosine (R01078, EC 2.8.1.6). Catalysed by biotin synthase: bioB (I6J01_16445).

Further reactions:
* Malonyl-[acp] methyl ester => 3-Ketoglutaryl-[acp] methyl ester. Malonyl-[acp] methyl ester + Malonyl-[acyl-carrier protein] <=> 3-Ketoglutaryl-[acp] methyl ester + CO2 + Acyl-carrier protein (R10115, EC 2.3.1.179). Catalysed by 3-oxoacyl-[acyl-carrier-protein] synthase II: fabF (I6J01_10375), fabF (I6J01_19750).
* 3-Ketoglutaryl-[acp] methyl ester => 3-Hydroxyglutaryl-[acp] methyl ester. 3-Ketoglutaryl-[acp] methyl ester + NADPH + H+ <=> 3-Hydroxyglutaryl-[acp] methyl ester + NADP+ (R10116, EC 1.1.1.100). Catalysed by 3-oxoacyl-[acyl-carrier protein] reductase: I6J01_14810, fabG (I6J01_18270).
* Glutaryl-[acp] methyl ester => 3-Ketopimeloyl-[acp] methyl ester. Glutaryl-[acp] methyl ester + Malonyl-[acyl-carrier protein] <=> 3-Ketopimeloyl-[acp] methyl ester + CO2 + Acyl-carrier protein (R10119, EC 2.3.1.179). Catalysed by 3-oxoacyl-[acyl-carrier-protein] synthase II: fabF.
* 3-Ketopimeloyl-[acp] methyl ester => 3-Hydroxypimeloyl-[acp] methyl ester. 3-Ketopimeloyl-[acp] methyl ester + NADPH + H+ <=> 3-Hydroxypimeloyl-[acp] methyl ester + NADP+ (R10120, EC 1.1.1.100). Catalysed by 3-oxoacyl-[acyl-carrier protein] reductase: I6J01_14810, fabG.
* 8-Amino-7-(carboxyamino)nonanoate => Dethiobiotin. 8-Amino-7-(carboxyamino)nonanoate + ATP <=> Dethiobiotin + ADP + Orthophosphate (R12934, EC 6.3.3.3). Catalysed by dethiobiotin synthetase: bioD.
* Biotin => Biotinyl-5'-AMP. ATP + Biotin <=> Diphosphate + Biotinyl-5'-AMP (R01074, EC 6.3.4.15). Catalysed by BirA family transcriptional regulator, biotin operon repressor / biotin---[acetyl-CoA-carboxylase] ligase: I6J01_09095.
* Biotinyl-5'-AMP => Holo-[carboxylase]. Biotinyl-5'-AMP + Apo-[carboxylase] <=> AMP + Holo-[carboxylase] (R05145, EC 6.3.4.15). Catalysed by BirA family transcriptional regulator, biotin operon repressor / biotin---[acetyl-CoA-carboxylase] ligase: I6J01_09095.

Other genes on the map:
* I6J01_04935: pyridoxal phosphate-dependent aminotransferase family protein [K00654; EC 2.3.1.50]

Modules complete in this genome:
* Biotin biosynthesis, pimeloyl-ACP/CoA => biotin (M00123)
